Organism: Citrus clementina
Source: MapMan bin assignment (PLAZA 5.0)

Genes assigned to this bin (1):
- LOC18042650 (phosphomevalonate kinase, peroxisomal)

MapMan bin: Secondary metabolism > terpenoids > mevalonate pathway > phosphomevalonate kinase
Identifier: 9.1.1.5
Parent bin: Secondary metabolism > terpenoids > mevalonate pathway
